A KEGG organism pathway
Organism: Achromobacter veterisilvae (Prokaryotes > Bacteria > Betaproteobacteria > Achromobacter)
Genes are placed on KEGG's reference pathway by orthology. The organism may not use every step.
Only part of this genome's gene assignments is listed here.

Reactions:
Homogentisate => 4-Maleylacetoacetate. Homogentisate + Oxygen <=> 4-Maleylacetoacetate (R02519, EC 1.13.11.5). Catalysed by homogentisate 1,2-dioxygenase: hmgA (WHX56_30350).
4-Maleylacetoacetate <=> 4-Fumarylacetoacetate (R03181, EC 5.2.1.2). Catalysed by maleylacetoacetate isomerase: maiA (WHX56_01515), maiA (WHX56_13130).
4-Fumarylacetoacetate => Fumarate + Acetoacetate. Acetoacetate + Fumarate <=> 4-Fumarylacetoacetate + H2O (R01364, EC 3.7.1.2). Catalysed by fumarylacetoacetase: fahA (WHX56_25785), fahA (WHX56_30355).
Acrylic acid => Propenoyl-CoA. Acetyl-CoA + Acrylic acid <=> Acetate + Propenoyl-CoA (R05509, EC 2.8.3.12). Catalysed by glutaconate CoA-transferase, subunit A: WHX56_25475.

This pathway is Styrene degradation - Achromobacter veterisilvae.
KEGG pathway avh00643
Class: Metabolism > Xenobiotics biodegradation and metabolism
